Organism: Pseudoalteromonas phenolica KCTC 12086, genome GCF_001444405.1 (Gammaproteobacteria); 4 of 6 orthologous groups of one pathway present.

- PpsA, Phosphoenolpyruvate synthase/pyruvate phosphate dikinase (COG0574; EC 2.7.9.1;EC 2.7.9.2): PP2015_RS21530 (WP_058032535.1, 792 aa)
  pyruvate + phosphate + ATP = phosphoenolpyruvate + AMP + diphosphate + H(+); pyruvate + ATP + H2O = phosphoenolpyruvate + AMP + phosphate + 2 H(+)
- PckA, Phosphoenolpyruvate carboxykinase, ATP-dependent (COG1866; EC 4.1.1.49): PP2015_RS15955 (WP_058031243.1, 512 aa)
  oxaloacetate + ATP = phosphoenolpyruvate + ADP + CO2
- Fbp, Fructose-1,6-bisphosphatase (COG0158; EC 3.1.3.11): PP2015_RS15085 (WP_058031088.1, 322 aa)
  beta-D-fructose 1,6-bisphosphate + H2O = beta-D-fructose 6-phosphate + phosphate
- SuhB, Archaeal fructose-1,6-bisphosphatase (COG0483; EC 3.1.3.11): PP2015_RS14905 (WP_058031053.1, 267 aa)
  beta-D-fructose 1,6-bisphosphate + H2O = beta-D-fructose 6-phosphate + phosphate
Not found in this genome: PckG (COG1274), FbpC (COG3855)

Pathway or system: Gluconeogenesis.
